Protein homeostasis > proteolysis > serine-type peptidase activities > S8-class protease (subtilisin) families > protease (SBT4)
Allium sativum, MapMan bin assignment (PLAZA 5.0)

Identifier: 19.4.2.1.4
Parent bin: Protein homeostasis > proteolysis > serine-type peptidase activities > S8-class protease (subtilisin) families

Genes assigned to this bin (4):
- Asa7G02902
- Asa7G01955
- Asa6G03928
- Asa0G00816
